# DNA replication - Microbacterium terricola
KEGG pathway mtec03030
Organism: Microbacterium terricola (Prokaryotes > Bacteria > Actinomycetota > Microbacterium)
Projected from a reference pathway through KEGG orthologs, so not all of it need apply to this organism.
Only part of this genome's gene assignments is listed here.
Class: Genetic Information Processing > Replication and repair

Genes:
  ligA (OAU46_07200): NAD-dependent DNA ligase LigA [K01972; EC 6.5.1.2]
  dnaB (OAU46_14765): replicative DNA helicase [K02314; EC 5.6.2.3]
  dnaG (OAU46_07790): DNA primase [K02316; EC 2.7.7.101]
  polA (OAU46_08560): DNA polymerase I [K02335; EC 2.7.7.7]
  dnaE (OAU46_09245): DNA polymerase III subunit alpha [K02337; EC 2.7.7.7]
  dnaN (OAU46_14590): DNA polymerase III subunit beta [K02338; EC 2.7.7.7]
  OAU46_07630: DNA polymerase III subunit delta [K02340; EC 2.7.7.7]
  OAU46_04385: DNA polymerase III subunit delta' [K02341; EC 2.7.7.7]
  OAU46_08825: exonuclease domain-containing protein [K02342; EC 2.7.7.7]
  OAU46_04245: DNA polymerase III subunit gamma and tau [K02343; EC 2.7.7.7]
  OAU46_13110: ribonuclease HI [K03469; EC 3.1.26.4]
  OAU46_07080: ribonuclease HII [K03470; EC 3.1.26.4]
